Organism: Orbus hercynius. Proteins placed by automatic annotation (unreviewed entries).

Member: pyruvate, water dikinase (EC 2.7.9.2). Genes: DES39_0762 (A0A495RJ44)
  pyruvate + ATP + H2O = phosphoenolpyruvate + AMP + phosphate + 2 H(+) [RHEA:11364]
Member: glucose-6-phosphate isomerase (EC 5.3.1.9). Genes: pgi (DES39_1190, A0A495REI6)
  alpha-D-glucose 6-phosphate = beta-D-fructose 6-phosphate [RHEA:11816]
Member: triose-phosphate isomerase (EC 5.3.1.1). Genes: tpiA (DES39_0453, A0A495RIY3)
  D-glyceraldehyde 3-phosphate = dihydroxyacetone phosphate [RHEA:18585]

Pathway: gluconeogenesis (carbohydrate biosynthesis) in Orbus hercynius.
